Aminobenzoate degradation - Luteibacter flocculans
KEGG pathway lfl00627
Organism: Luteibacter flocculans (Prokaryotes > Bacteria > other Gammaproteobacteria > Luteibacter)
The steps and any description are KEGG's general ones. This genome's genes are matched to them by orthology.
Class: Metabolism > Xenobiotics biodegradation and metabolism

[Reactions]
- Benzoyl phosphate => Benzoate. Benzoyl phosphate + H2O <=> Benzoate + Orthophosphate (R01421, EC 3.6.1.7). Catalysed by acylphosphatase: IM816_04520.
- Benzamide => Benzoate. Benzamide + H2O <=> Benzoate + Ammonia (R05590, EC 3.5.1.4). Catalysed by amidase: IM816_06960, IM816_06965.
